Ethanolamine degradation in Aquipseudomonas ullengensis

Class: Amine and polyamine degradation. Proteins placed by automatic annotation (unreviewed entries).

Member: ethanolamine ammonia-lyase (EC 4.3.1.7). Genes: eutC (H3H51_00215, A0A7W4LHR2), eutB (H3H51_00220, A0A7W4LHW7)
  ethanolamine = acetaldehyde + NH4(+) [RHEA:15313]
